L-arginine biosynthesis in Duganella phyllosphaerae

Class: Amino-acid biosynthesis. Proteins placed by automatic annotation (unreviewed entries).

Sub-pathway: N(2)-acetyl-L-ornithine from L-glutamate
Step 1 of 4: amino-acid N-acetyltransferase (EC 2.3.1.1). Genes: argA (DUPY_26440, A0A1E7WKS8)
  L-glutamate + acetyl-CoA = N-acetyl-L-glutamate + CoA + H(+) [RHEA:24292]
Step 1 of 4: amino-acid N-acetyltransferase (EC 2.3.1.1); glutamate N-acetyltransferase (EC 2.3.1.35). Genes: argJ (DUPY_22950, A0A1E7WND7)
  L-glutamate + acetyl-CoA = N-acetyl-L-glutamate + CoA + H(+) [RHEA:24292]
  N(2)-acetyl-L-ornithine + L-glutamate = N-acetyl-L-glutamate + L-ornithine [RHEA:15349]
Step 2 of 4: acetylglutamate kinase (EC 2.7.2.8). Genes: argB (DUPY_41430, A0A1E7WDK1)
  N-acetyl-L-glutamate + ATP = N-acetyl-L-glutamyl 5-phosphate + ADP [RHEA:14629]
Step 3 of 4: N-acetyl-gamma-glutamyl-phosphate reductase (EC 1.2.1.38). Genes: argC (DUPY_30960, A0A1E7WID0)
  N-acetyl-L-glutamate 5-semialdehyde + phosphate + NADP(+) = N-acetyl-L-glutamyl 5-phosphate + NADPH + H(+) [RHEA:21588]
Step 4 of 4: acetylornithine transaminase (EC 2.6.1.11). Genes: astC (DUPY_30630, A0A1E7WK28)
  N(2)-acetyl-L-ornithine + 2-oxoglutarate = N-acetyl-L-glutamate 5-semialdehyde + L-glutamate [RHEA:18049]

Sub-pathway: carbamoyl phosphate from bicarbonate
Step 1 of 1: carbamoyl-phosphate synthase (glutamine-hydrolyzing) (EC 6.3.5.5). Genes: carA (DUPY_49230, A0A1E7W8S6)
  hydrogencarbonate + L-glutamine + 2 ATP + H2O = carbamoyl phosphate + L-glutamate + 2 ADP + phosphate + 2 H(+) [RHEA:18633]
  L-glutamine + H2O = L-glutamate + NH4(+) [RHEA:15889]
Step 1 of 1: carbamoyl-phosphate synthase (glutamine-hydrolyzing) (EC 6.3.5.5); carbamoyl-phosphate synthase (ammonia) (EC 6.3.4.16). Genes: carB (DUPY_49240, A0A1E7W8T4)
  hydrogencarbonate + L-glutamine + 2 ATP + H2O = carbamoyl phosphate + L-glutamate + 2 ADP + phosphate + 2 H(+) [RHEA:18633]
  hydrogencarbonate + NH4(+) + 2 ATP = carbamoyl phosphate + 2 ADP + phosphate + 2 H(+) [RHEA:18029]

Sub-pathway: L-arginine from L-ornithine and carbamoyl phosphate
Step 1 of 3: ornithine carbamoyltransferase (EC 2.1.3.3). Genes: argF (DUPY_44150, A0A1E7WCD7)
  carbamoyl phosphate + L-ornithine = L-citrulline + phosphate + H(+) [RHEA:19513]
Step 2 of 3: argininosuccinate synthase (EC 6.3.4.5). Genes: argG (DUPY_44140, A0A1E7WCD2)
  L-citrulline + L-aspartate + ATP = 2-(N(omega)-L-arginino)succinate + AMP + diphosphate + H(+) [RHEA:10932]
Step 3 of 3: argininosuccinate lyase (EC 4.3.2.1). Genes: argH1 (DUPY_45080, A0A1E7WC26)
  2-(N(omega)-L-arginino)succinate = fumarate + L-arginine [RHEA:24020]
